Gluconeogenesis in Rhodophyticola porphyridii

Class: Carbohydrate biosynthesis. Proteins placed by automatic annotation (unreviewed entries).

Member: pyruvate, water dikinase (EC 2.7.9.2). Genes: D9R08_16290 (A0A3L9Y0X2)
  pyruvate + ATP + H2O = phosphoenolpyruvate + AMP + phosphate + 2 H(+) [RHEA:11364]
Member: glucose-6-phosphate isomerase (EC 5.3.1.9). Genes: pgi (D9R08_10610, A0A3L9Y4B8)
  alpha-D-glucose 6-phosphate = beta-D-fructose 6-phosphate [RHEA:11816]
Member: triose-phosphate isomerase (EC 5.3.1.1). Genes: tpiA (D9R08_10245, A0A3L9Y1Y6)
  D-glyceraldehyde 3-phosphate = dihydroxyacetone phosphate [RHEA:18585]
Member: phosphoenolpyruvate carboxykinase (ATP) (EC 4.1.1.49). Genes: pckA (D9R08_17725, A0A3L9Y0N3)
  oxaloacetate + ATP = phosphoenolpyruvate + ADP + CO2 [RHEA:18617]
Member: pyruvate carboxylase (EC 6.4.1.1). Genes: D9R08_05570 (A0A3L9YJX9)
  hydrogencarbonate + pyruvate + ATP = oxaloacetate + ADP + phosphate + H(+) [RHEA:20844]
